DNA replication in Kosakonia cowanii JCM 10956 = DSM 18146

Class: Genetic information processing. Proteins placed by automatic annotation (unreviewed entries).

Member: ribonucleoside-diphosphate reductase (EC 1.17.4.1). Genes: BWI95_05020 (A0A807LG73), BWI95_20870 (A0A831EEG5), BWI95_05025 (A0A831EF82)
  a 2'-deoxyribonucleoside 5'-diphosphate + [thioredoxin]-disulfide + H2O = a ribonucleoside 5'-diphosphate + [thioredoxin]-dithiol [RHEA:23252]
Other members. Genes: BWI95_20875 (A0A831EF80)
